Tryptophan metabolism in unclassified Prevotella (metagenomic species pangenome msp_0599)
Subsystem of Gut microbiome atlas model msp_0599, a genome-scale metabolic model of unclassified Prevotella (metagenomic species pangenome msp_0599). It holds 7 reactions.
The model file names no subsystems; reactions are grouped by the subsystem or pathway that their identifiers have in BiGG, VMH, KEGG or MetaCyc, so a group may be only a fragment of its pathway.

1. N-Formylanthranilate amidohydrolase, EC 3.5.1.9
   H2O + Formylanthranilate <-> Formate + H+ + Anthranilate  (cytosol)

2. N-Formyl-L-kynurenine amidohydrolase, EC 3.5.1.9
   H2O + N-Formylkynurenine <-> Formate + H+ + L-Kynurenine  (cytosol)

3. Aryl-formylamine amidohydrolase, EC 3.5.1.9
   H2O + 5-Hydroxy-N-formylkynurenine <-> Formate + H+ + 5-Hydroxykynurenine  (cytosol)

4. Indole-3-acetaldehyde:NAD+ oxidoreductase, EC 1.2.1.3
   H2O + NAD + Indoleacetaldehyde -> NADH + 2 H+ + Indoleacetate  (cytosol)

5. 3-Indoleacetonitrile aminohydrolase, EC 3.5.5.1
   2 H2O + 3-Indoleacetonitrile <-> NH3 + Indoleacetate  (cytosol)

6. Indole-3-acetamide amidohydrolase, EC 3.5.1.4
   H2O + Indole-3-acetamide -> NH3 + Indoleacetate  (cytosol)

7. 5-Hydroxyindoleacetaldehyde:NAD+ oxidoreductase, EC 1.2.1.3
   H2O + NAD + 5-Hydroxyindoleacetaldehyde -> NADH + 2 H+ + 5-Hydroxyindoleacetate  (cytosol)